Heparin biosynthesis in Pachycephala philippinensis

Class: Glycan metabolism. Proteins placed by automatic annotation (unreviewed entries).

Member: heparosan-N-sulfate-glucuronate 5-epimerase (EC 5.1.3.17). Genes: Glce (PACPHI_R02770, A0A7K9PNF3)
  [heparosan-N-sulfate](n) = [heparan-N-sulfate](n) [RHEA:20197]
Member: [heparan sulfate]-glucosamine N-sulfotransferase (EC 2.8.2.8). Genes: Ndst1 (PACPHI_R10056, A0A7K9PL59)
  alpha-D-glucosaminyl-[heparan sulfate](n) + 3'-phosphoadenylyl sulfate = N-sulfo-alpha-D-glucosaminyl-[heparan sulfate](n) + adenosine 3',5'-bisphosphate + 2 H(+) [RHEA:21980]
Other members. Genes: Ndst2 (PACPHI_R03166, A0A7K9PA08), Ndst3 (PACPHI_R12137, A0A7K9PGG9), Ndst4 (PACPHI_R05988, A0A7K9PLT9)
